Regulon: FANhyb_rscf00000582.1.g00005.1 targets (part 1 of 3)
Species: Fragaria x ananassa
Database: PlantRegMap
Method: promoter scan with the factor's binding motif, no further support

Genes with the motif in their promoter (2367):
FANhyb_icon00000038_a.1.g00001.1 FANhyb_icon00000082_a.1.g00001.1 FANhyb_icon00000092_a.1.g00001.1 FANhyb_icon00000096_a.1.g00001.1 FANhyb_icon00000099_a.1.g00001.1 FANhyb_icon00000100_a.1.g00001.1 FANhyb_icon00000110_a.1.g00001.1 FANhyb_icon00000148_a.1.g00001.1 FANhyb_icon00000154_a.1.g00001.1 FANhyb_icon00000155_a.1.g00001.1 FANhyb_icon00000171_a.1.g00001.1 FANhyb_icon00000186_a.1.g00001.1 FANhyb_icon00000190_a.1.g00001.1 FANhyb_icon00000199_a.1.g00001.1 FANhyb_icon00000254_a.1.g00001.1 FANhyb_icon00000303_a.1.g00001.1 FANhyb_icon00000309_a.1.g00001.1 FANhyb_icon00000321_a.1.g00001.1 FANhyb_icon00000324_a.1.g00001.1 FANhyb_icon00000331_a.1.g00001.1 FANhyb_icon00000344_a.1.g00001.1 FANhyb_icon00000409_a.1.g00001.1 FANhyb_icon00000410_a.1.g00001.1 FANhyb_icon00000424_a.1.g00001.1 FANhyb_icon00000449_a.1.g00001.1
FANhyb_icon00000460_a.1.g00001.1 FANhyb_icon00000470_a.1.g00001.1 FANhyb_icon00000472_a.1.g00001.1 FANhyb_icon00000478_a.1.g00001.1 FANhyb_icon00000509_a.1.g00001.1 FANhyb_icon00000533_a.1.g00001.1 FANhyb_icon00000622_a.1.g00001.1 FANhyb_icon00000629_a.1.g00001.1 FANhyb_icon00000703_a.1.g00001.1 FANhyb_icon00000733_a.1.g00001.1 FANhyb_icon00000738_a.1.g00002.1 FANhyb_icon00000776_a.1.g00001.1 FANhyb_icon00000792_a.1.g00001.1 FANhyb_icon00000805_a.1.g00001.1 FANhyb_icon00000814_a.1.g00001.1 FANhyb_icon00000843_a.1.g00001.1 FANhyb_icon00000861_a.1.g00001.1 FANhyb_icon00000879_a.1.g00001.1 FANhyb_icon00000897_a.1.g00001.1 FANhyb_icon00000903_a.1.g00001.1 FANhyb_icon00000906_a.1.g00001.1 FANhyb_icon00000919_a.1.g00001.1 FANhyb_icon00000941_a.1.g00001.1 FANhyb_icon00000956_a.1.g00001.1 FANhyb_icon00000969_a.1.g00001.1
FANhyb_icon00000984_a.1.g00001.1 FANhyb_icon00000995_a.1.g00001.1 FANhyb_icon00001031_a.1.g00001.1 FANhyb_icon00001086_a.1.g00001.1 FANhyb_icon00001091_a.1.g00001.1 FANhyb_icon00001094_a.1.g00001.1 FANhyb_icon00001111_a.1.g00001.1 FANhyb_icon00001130_a.1.g00001.1 FANhyb_icon00001138_a.1.g00001.1 FANhyb_icon00001144_a.1.g00001.1 FANhyb_icon00001148_a.1.g00001.1 FANhyb_icon00001155_a.1.g00001.1 FANhyb_icon00001177_a.1.g00001.1 FANhyb_icon00001181_a.1.g00001.1 FANhyb_icon00001198_a.1.g00001.1 FANhyb_icon00001224_a.1.g00001.1 FANhyb_icon00001237_a.1.g00001.1 FANhyb_icon00001240_a.1.g00001.1 FANhyb_icon00001247_a.1.g00001.1 FANhyb_icon00001248_a.1.g00001.1 FANhyb_icon00001292_a.1.g00001.1 FANhyb_icon00001309_a.1.g00001.1 FANhyb_icon00001331_a.1.g00001.1 FANhyb_icon00001335_a.1.g00001.1 FANhyb_icon00001339_a.1.g00001.1
FANhyb_icon00001383_a.1.g00001.1 FANhyb_icon00001392_a.1.g00001.1 FANhyb_icon00001403_a.1.g00001.1 FANhyb_icon00001412_a.1.g00001.1 FANhyb_icon00001440_a.1.g00001.1 FANhyb_icon00001469_a.1.g00001.1 FANhyb_icon00001479_a.1.g00001.1 FANhyb_icon00001486_a.1.g00001.1 FANhyb_icon00001515_a.1.g00001.1 FANhyb_icon00001524_a.1.g00001.1 FANhyb_icon00001547_a.1.g00001.1 FANhyb_icon00001566_a.1.g00001.1 FANhyb_icon00001574_a.1.g00001.1 FANhyb_icon00001585_a.1.g00001.1 FANhyb_icon00001643_a.1.g00001.1 FANhyb_icon00001659_a.1.g00001.1 FANhyb_icon00001678_a.1.g00001.1 FANhyb_icon00001688_a.1.g00001.1 FANhyb_icon00001743_a.1.g00001.1 FANhyb_icon00001749_a.1.g00001.1 FANhyb_icon00001777_a.1.g00001.1 FANhyb_icon00001782_a.1.g00001.1 FANhyb_icon00001785_a.1.g00001.1 FANhyb_icon00001815_a.1.g00001.1 FANhyb_icon00001836_a.1.g00001.1
FANhyb_icon00001842_a.1.g00001.1 FANhyb_icon00001870_a.1.g00001.1 FANhyb_icon00001913_a.1.g00001.1 FANhyb_icon00001973_a.1.g00001.1 FANhyb_icon00002003_a.1.g00001.1 FANhyb_icon00002018_a.1.g00001.1 FANhyb_icon00002037_a.1.g00001.1 FANhyb_icon00002054_a.1.g00001.1 FANhyb_icon00002062_a.1.g00001.1 FANhyb_icon00002109_a.1.g00001.1 FANhyb_icon00002132_a.1.g00001.1 FANhyb_icon00002216_a.1.g00001.1 FANhyb_icon00002316_a.1.g00001.1 FANhyb_icon00002331_a.1.g00001.1 FANhyb_icon00002350_a.1.g00001.1 FANhyb_icon00002405_a.1.g00001.1 FANhyb_icon00002411_a.1.g00001.1 FANhyb_icon00002426_a.1.g00001.1 FANhyb_icon00002428_a.1.g00001.1 FANhyb_icon00002461_a.1.g00001.1 FANhyb_icon00002465_a.1.g00001.1 FANhyb_icon00002492_a.1.g00001.1 FANhyb_icon00002539_a.1.g00001.1 FANhyb_icon00002600_a.1.g00001.1 FANhyb_icon00002640_a.1.g00001.1
FANhyb_icon00002668_a.1.g00001.1 FANhyb_icon00002676_a.1.g00001.1 FANhyb_icon00002707_a.1.g00001.1 FANhyb_icon00002716_a.1.g00001.1 FANhyb_icon00002757_a.1.g00001.1 FANhyb_icon00002769_a.1.g00001.1 FANhyb_icon00002794_a.1.g00001.1 FANhyb_icon00002807_a.1.g00001.1 FANhyb_icon00002861_a.1.g00001.1 FANhyb_icon00002866_a.1.g00001.1 FANhyb_icon00002877_a.1.g00001.1 FANhyb_icon00002927_a.1.g00001.1 FANhyb_icon00003065_a.1.g00001.1 FANhyb_icon00003072_a.1.g00001.1 FANhyb_icon00003075_a.1.g00001.1 FANhyb_icon00003150_a.1.g00001.1 FANhyb_icon00003166_a.1.g00001.1 FANhyb_icon00003196_a.1.g00001.1 FANhyb_icon00003211_a.1.g00001.1 FANhyb_icon00003275_a.1.g00001.1 FANhyb_icon00003279_a.1.g00001.1 FANhyb_icon00003321_a.1.g00001.1 FANhyb_icon00003344_a.1.g00001.1 FANhyb_icon00003347_a.1.g00001.1 FANhyb_icon00003420_a.1.g00001.1
FANhyb_icon00003529_a.1.g00001.1 FANhyb_icon00003593_a.1.g00001.1 FANhyb_icon00003599_a.1.g00001.1 FANhyb_icon00003649_a.1.g00001.1 FANhyb_icon00003656_a.1.g00001.1 FANhyb_icon00003671_a.1.g00001.1 FANhyb_icon00003680_a.1.g00001.1 FANhyb_icon00003716_a.1.g00001.1 FANhyb_icon00003723_a.1.g00001.1 FANhyb_icon00003748_a.1.g00001.1 FANhyb_icon00003795_a.1.g00001.1 FANhyb_icon00003796_a.1.g00001.1 FANhyb_icon00003869_a.1.g00001.1 FANhyb_icon00004005_a.1.g00001.1 FANhyb_icon00004028_a.1.g00001.1 FANhyb_icon00004049_a.1.g00001.1 FANhyb_icon00004087_a.1.g00001.1 FANhyb_icon00004106_a.1.g00001.1 FANhyb_icon00004113_a.1.g00001.1 FANhyb_icon00004164_a.1.g00001.1 FANhyb_icon00004175_a.1.g00001.1 FANhyb_icon00004193_a.1.g00001.1 FANhyb_icon00004227_a.1.g00001.1 FANhyb_icon00004304_a.1.g00001.1 FANhyb_icon00004327_a.1.g00001.1
FANhyb_icon00004416_a.1.g00001.1 FANhyb_icon00004426_a.1.g00001.1 FANhyb_icon00004458_a.1.g00001.1 FANhyb_icon00004492_a.1.g00001.1 FANhyb_icon00004539_a.1.g00001.1 FANhyb_icon00004566_a.1.g00001.1 FANhyb_icon00004649_a.1.g00001.1 FANhyb_icon00004679_a.1.g00001.1 FANhyb_icon00004754_a.1.g00001.1 FANhyb_icon00004769_a.1.g00001.1 FANhyb_icon00004771_a.1.g00001.1 FANhyb_icon00004833_a.1.g00001.1 FANhyb_icon00004863_a.1.g00001.1 FANhyb_icon00004877_a.1.g00001.1 FANhyb_icon00004878_a.1.g00001.1 FANhyb_icon00004881_a.1.g00001.1 FANhyb_icon00004956_a.1.g00001.1 FANhyb_icon00004994_a.1.g00001.1 FANhyb_icon00005004_a.1.g00001.1 FANhyb_icon00005017_a.1.g00001.1 FANhyb_icon00005019_a.1.g00001.1 FANhyb_icon00005025_a.1.g00001.1 FANhyb_icon00005056_a.1.g00001.1 FANhyb_icon00005069_a.1.g00001.1 FANhyb_icon00005107_a.1.g00001.1
FANhyb_icon00005108_a.1.g00001.1 FANhyb_icon00005239_a.1.g00001.1 FANhyb_icon00005307_a.1.g00001.1 FANhyb_icon00005338_a.1.g00001.1 FANhyb_icon00005349_a.1.g00001.1 FANhyb_icon00005357_a.1.g00001.1 FANhyb_icon00005372_a.1.g00001.1 FANhyb_icon00005385_a.1.g00001.1 FANhyb_icon00005396_a.1.g00001.1 FANhyb_icon00005457_a.1.g00001.1 FANhyb_icon00005507_a.1.g00001.1 FANhyb_icon00005627_a.1.g00001.1 FANhyb_icon00005669_a.1.g00001.1 FANhyb_icon00005678_a.1.g00001.1 FANhyb_icon00005792_a.1.g00001.1 FANhyb_icon00005848_a.1.g00001.1 FANhyb_icon00005929_a.1.g00001.1 FANhyb_icon00005938_a.1.g00001.1 FANhyb_icon00005950_a.1.g00001.1 FANhyb_icon00005976_a.1.g00001.1 FANhyb_icon00005983_a.1.g00001.1 FANhyb_icon00006055_a.1.g00001.1 FANhyb_icon00006066_a.1.g00001.1 FANhyb_icon00006083_a.1.g00001.1 FANhyb_icon00006103_a.1.g00001.1
FANhyb_icon00006135_a.1.g00001.1 FANhyb_icon00006136_a.1.g00001.1 FANhyb_icon00006165_a.1.g00001.1 FANhyb_icon00006197_a.1.g00001.1 FANhyb_icon00006216_a.1.g00001.1 FANhyb_icon00006257_a.1.g00001.1 FANhyb_icon00006270_a.1.g00001.1 FANhyb_icon00006326_a.1.g00001.1 FANhyb_icon00006475_a.1.g00001.1 FANhyb_icon00006481_a.1.g00001.1 FANhyb_icon00006493_a.1.g00001.1 FANhyb_icon00006499_a.1.g00001.1 FANhyb_icon00006544_a.1.g00001.1 FANhyb_icon00006573_a.1.g00001.1 FANhyb_icon00006597_a.1.g00001.1 FANhyb_icon00006636_a.1.g00001.1 FANhyb_icon00006697_a.1.g00001.1 FANhyb_icon00006712_a.1.g00001.1 FANhyb_icon00006775_a.1.g00001.1 FANhyb_icon00006795_a.1.g00001.1 FANhyb_icon00006799_a.1.g00001.1 FANhyb_icon00006886_a.1.g00001.1 FANhyb_icon00007003_a.1.g00001.1 FANhyb_icon00007047_a.1.g00001.1 FANhyb_icon00007140_a.1.g00001.1
FANhyb_icon00007146_a.1.g00002.1 FANhyb_icon00007147_a.1.g00001.1 FANhyb_icon00007204_a.1.g00001.1 FANhyb_icon00007204_a.1.g00002.1 FANhyb_icon00007275_a.1.g00001.1 FANhyb_icon00007289_a.1.g00001.1 FANhyb_icon00007358_a.1.g00001.1 FANhyb_icon00007394_a.1.g00001.1 FANhyb_icon00007504_a.1.g00001.1 FANhyb_icon00007567_a.1.g00001.1 FANhyb_icon00007630_a.1.g00001.1 FANhyb_icon00007662_a.1.g00001.1 FANhyb_icon00007691_a.1.g00001.1 FANhyb_icon00007742_a.1.g00001.1 FANhyb_icon00007746_a.1.g00001.1 FANhyb_icon00007762_a.1.g00001.1 FANhyb_icon00007805_a.1.g00001.1 FANhyb_icon00007817_a.1.g00001.1 FANhyb_icon00007903_a.1.g00001.1 FANhyb_icon00008026_a.1.g00001.1 FANhyb_icon00008101_a.1.g00001.1 FANhyb_icon00008105_a.1.g00001.1 FANhyb_icon00008195_a.1.g00001.1 FANhyb_icon00008254_a.1.g00001.1 FANhyb_icon00008256_a.1.g00001.1
FANhyb_icon00008268_a.1.g00001.1 FANhyb_icon00008273_a.1.g00001.1 FANhyb_icon00008276_a.1.g00001.1 FANhyb_icon00008477_a.1.g00001.1 FANhyb_icon00008483_a.1.g00001.1 FANhyb_icon00008518_a.1.g00001.1 FANhyb_icon00008580_a.1.g00001.1 FANhyb_icon00008582_a.1.g00001.1 FANhyb_icon00008586_a.1.g00001.1 FANhyb_icon00008589_a.1.g00001.1 FANhyb_icon00008603_a.1.g00001.1 FANhyb_icon00008721_a.1.g00001.1 FANhyb_icon00008725_a.1.g00001.1 FANhyb_icon00008951_a.1.g00001.1 FANhyb_icon00008984_a.1.g00001.1 FANhyb_icon00008997_a.1.g00001.1 FANhyb_icon00009036_a.1.g00001.1 FANhyb_icon00009082_a.1.g00001.1 FANhyb_icon00009087_a.1.g00001.1 FANhyb_icon00009111_a.1.g00001.1 FANhyb_icon00009136_a.1.g00001.1 FANhyb_icon00009219_a.1.g00001.1 FANhyb_icon00009230_a.1.g00001.1 FANhyb_icon00009248_a.1.g00001.1 FANhyb_icon00009272_a.1.g00001.1
FANhyb_icon00009529_a.1.g00001.1 FANhyb_icon00009584_a.1.g00001.1 FANhyb_icon00009645_a.1.g00001.1 FANhyb_icon00009704_a.1.g00001.1 FANhyb_icon00009790_a.1.g00001.1 FANhyb_icon00009852_a.1.g00001.1 FANhyb_icon00009859_a.1.g00001.1 FANhyb_icon00009889_a.1.g00001.1 FANhyb_icon00009896_a.1.g00001.1 FANhyb_icon00009936_a.1.g00001.1 FANhyb_icon00009954_a.1.g00001.1 FANhyb_icon00010048_a.1.g00001.1 FANhyb_icon00010054_a.1.g00001.1 FANhyb_icon00010077_a.1.g00001.1 FANhyb_icon00010252_a.1.g00001.1 FANhyb_icon00010315_a.1.g00001.1 FANhyb_icon00010435_a.1.g00001.1 FANhyb_icon00010481_a.1.g00001.1 FANhyb_icon00010522_a.1.g00001.1 FANhyb_icon00010574_a.1.g00001.1 FANhyb_icon00010575_a.1.g00001.1 FANhyb_icon00010709_a.1.g00001.1 FANhyb_icon00010720_a.1.g00001.1 FANhyb_icon00010734_a.1.g00001.1 FANhyb_icon00010818_a.1.g00001.1
FANhyb_icon00010864_a.1.g00001.1 FANhyb_icon00010873_a.1.g00001.1 FANhyb_icon00010998_a.1.g00001.1 FANhyb_icon00011005_a.1.g00001.1 FANhyb_icon00011298_a.1.g00001.1 FANhyb_icon00011362_a.1.g00001.1 FANhyb_icon00011458_a.1.g00001.1 FANhyb_icon00011495_a.1.g00001.1 FANhyb_icon00011561_a.1.g00001.1 FANhyb_icon00011629_a.1.g00001.1 FANhyb_icon00011653_a.1.g00001.1 FANhyb_icon00011664_a.1.g00001.1 FANhyb_icon00011673_a.1.g00001.1 FANhyb_icon00011675_a.1.g00001.1 FANhyb_icon00011786_a.1.g00001.1 FANhyb_icon00011798_a.1.g00001.1 FANhyb_icon00011832_a.1.g00001.1 FANhyb_icon00011903_a.1.g00001.1 FANhyb_icon00011958_a.1.g00001.1 FANhyb_icon00011977_a.1.g00001.1 FANhyb_icon00012015_a.1.g00001.1 FANhyb_icon00012029_a.1.g00001.1 FANhyb_icon00012052_a.1.g00001.1 FANhyb_icon00012085_a.1.g00001.1 FANhyb_icon00012091_a.1.g00001.1
FANhyb_icon00012252_a.1.g00001.1 FANhyb_icon00012340_a.1.g00001.1 FANhyb_icon00012386_a.1.g00001.1 FANhyb_icon00012403_a.1.g00001.1 FANhyb_icon00012464_a.1.g00001.1 FANhyb_icon00012487_a.1.g00001.1 FANhyb_icon00012652_a.1.g00001.1 FANhyb_icon00012886_a.1.g00001.1 FANhyb_icon00012976_a.1.g00001.1 FANhyb_icon00013032_a.1.g00001.1 FANhyb_icon00013375_a.1.g00001.1 FANhyb_icon00013490_a.1.g00001.1 FANhyb_icon00013514_a.1.g00001.1 FANhyb_icon00013530_a.1.g00001.1 FANhyb_icon00013540_a.1.g00001.1 FANhyb_icon00013555_a.1.g00001.1 FANhyb_icon00013570_a.1.g00001.1 FANhyb_icon00013806_a.1.g00001.1 FANhyb_icon00013820_a.1.g00001.1 FANhyb_icon00014124_a.1.g00001.1 FANhyb_icon00014234_a.1.g00001.1 FANhyb_icon00014251_a.1.g00001.1 FANhyb_icon00014319_a.1.g00001.1 FANhyb_icon00014333_a.1.g00001.1 FANhyb_icon00014346_a.1.g00001.1
FANhyb_icon00014399_a.1.g00001.1 FANhyb_icon00014554_a.1.g00001.1 FANhyb_icon00014574_a.1.g00001.1 FANhyb_icon00014725_a.1.g00001.1 FANhyb_icon00014908_a.1.g00001.1 FANhyb_icon00014966_a.1.g00001.1 FANhyb_icon00015011_a.1.g00001.1 FANhyb_icon00015130_a.1.g00001.1 FANhyb_icon00015289_a.1.g00001.1 FANhyb_icon00015379_a.1.g00001.1 FANhyb_icon00015410_a.1.g00001.1 FANhyb_icon00015511_a.1.g00001.1 FANhyb_icon00015588_a.1.g00001.1 FANhyb_icon00015912_a.1.g00001.1 FANhyb_icon00015977_a.1.g00001.1 FANhyb_icon00016168_a.1.g00001.1 FANhyb_icon00016282_a.1.g00001.1 FANhyb_icon00016329_a.1.g00001.1 FANhyb_icon00016546_a.1.g00001.1 FANhyb_icon00016625_a.1.g00001.1 FANhyb_icon00016676_a.1.g00001.1 FANhyb_icon00016769_a.1.g00001.1 FANhyb_icon00016782_a.1.g00001.1 FANhyb_icon00016796_a.1.g00001.1 FANhyb_icon00016931_a.1.g00001.1
FANhyb_icon00016933_a.1.g00001.1 FANhyb_icon00016969_a.1.g00001.1 FANhyb_icon00017055_a.1.g00001.1 FANhyb_icon00017332_a.1.g00001.1 FANhyb_icon00017355_a.1.g00001.1 FANhyb_icon00017391_a.1.g00001.1 FANhyb_icon00017800_a.1.g00001.1 FANhyb_icon00017817_a.1.g00001.1 FANhyb_icon00017993_a.1.g00001.1 FANhyb_icon00018037_a.1.g00001.1 FANhyb_icon00018061_a.1.g00001.1 FANhyb_icon00018237_a.1.g00001.1 FANhyb_icon00018413_a.1.g00001.1 FANhyb_icon00018418_a.1.g00001.1 FANhyb_icon00018482_a.1.g00001.1 FANhyb_icon00018631_a.1.g00001.1 FANhyb_icon00018756_a.1.g00001.1 FANhyb_icon00018773_a.1.g00001.1 FANhyb_icon00018804_a.1.g00001.1 FANhyb_icon00018828_a.1.g00001.1 FANhyb_icon00018916_a.1.g00001.1 FANhyb_icon00019025_a.1.g00001.1 FANhyb_icon00019360_a.1.g00001.1 FANhyb_icon00019409_a.1.g00001.1 FANhyb_icon00019443_a.1.g00001.1
FANhyb_icon00019494_a.1.g00001.1 FANhyb_icon00019575_a.1.g00001.1 FANhyb_icon00019627_a.1.g00001.1 FANhyb_icon00019746_a.1.g00001.1 FANhyb_icon00019823_a.1.g00001.1 FANhyb_icon00019877_a.1.g00001.1 FANhyb_icon00019924_a.1.g00001.1 FANhyb_icon00019959_a.1.g00001.1 FANhyb_icon00019981_a.1.g00001.1 FANhyb_icon00020200_a.1.g00001.1 FANhyb_icon00020203_a.1.g00001.1 FANhyb_icon00020312_a.1.g00001.1 FANhyb_icon00020341_a.1.g00002.1 FANhyb_icon00020357_a.1.g00001.1 FANhyb_icon00020679_a.1.g00001.1 FANhyb_icon00020768_a.1.g00001.1 FANhyb_icon00020807_a.1.g00001.1 FANhyb_icon00021089_a.1.g00001.1 FANhyb_icon00021140_a.1.g00001.1 FANhyb_icon00021189_a.1.g00001.1 FANhyb_icon00021192_a.1.g00001.1 FANhyb_icon00021235_a.1.g00001.1 FANhyb_icon00021319_a.1.g00001.1 FANhyb_icon00021420_a.1.g00001.1 FANhyb_icon00021537_a.1.g00001.1
FANhyb_icon00021539_a.1.g00001.1 FANhyb_icon00021650_a.1.g00001.1 FANhyb_icon00022139_a.1.g00001.1 FANhyb_icon00022454_a.1.g00001.1 FANhyb_icon00023003_a.1.g00001.1 FANhyb_icon00023092_a.1.g00001.1 FANhyb_icon00023329_a.1.g00001.1 FANhyb_icon00023574_a.1.g00001.1 FANhyb_icon00023644_a.1.g00001.1 FANhyb_icon00023658_a.1.g00001.1 FANhyb_icon00023722_a.1.g00001.1 FANhyb_icon00023767_a.1.g00001.1 FANhyb_icon00023821_a.1.g00001.1 FANhyb_icon00024056_a.1.g00001.1 FANhyb_icon00024149_a.1.g00001.1 FANhyb_icon00024511_a.1.g00001.1 FANhyb_icon00024649_a.1.g00001.1 FANhyb_icon00024652_a.1.g00001.1 FANhyb_icon00024653_a.1.g00001.1 FANhyb_icon00025284_a.1.g00001.1 FANhyb_icon00025526_a.1.g00001.1 FANhyb_icon00025692_a.1.g00001.1 FANhyb_icon00025808_a.1.g00001.1 FANhyb_icon00025975_a.1.g00001.1 FANhyb_icon00026098_a.1.g00001.1
FANhyb_icon00026189_a.1.g00001.1 FANhyb_icon00026218_a.1.g00001.1 FANhyb_icon00026419_a.1.g00001.1 FANhyb_icon00026420_a.1.g00001.1 FANhyb_icon00026429_a.1.g00001.1 FANhyb_icon00026999_a.1.g00001.1 FANhyb_icon00027271_a.1.g00001.1 FANhyb_icon00028096_a.1.g00001.1 FANhyb_icon00028175_a.1.g00001.1 FANhyb_icon00028433_a.1.g00001.1 FANhyb_icon00028483_a.1.g00001.1 FANhyb_icon00028512_a.1.g00001.1 FANhyb_icon00028524_a.1.g00001.1 FANhyb_icon00028573_a.1.g00001.1 FANhyb_icon00028664_a.1.g00001.1 FANhyb_icon00028680_a.1.g00001.1 FANhyb_icon00028758_a.1.g00001.1 FANhyb_icon00028880_a.1.g00001.1 FANhyb_icon00028977_a.1.g00001.1 FANhyb_icon00029508_a.1.g00001.1 FANhyb_icon00029806_a.1.g00001.1 FANhyb_icon00030318_a.1.g00001.1 FANhyb_icon00030557_a.1.g00001.1 FANhyb_icon00030866_a.1.g00001.1 FANhyb_icon00030866_a.1.g00002.1
FANhyb_icon00031217_a.1.g00001.1 FANhyb_icon00031348_a.1.g00001.1 FANhyb_icon00031548_a.1.g00001.1 FANhyb_icon00031819_a.1.g00001.1 FANhyb_icon00032075_a.1.g00001.1 FANhyb_icon00032502_a.1.g00001.1 FANhyb_icon00032570_a.1.g00001.1 FANhyb_icon00032772_a.1.g00001.1 FANhyb_icon00033651_a.1.g00001.1 FANhyb_icon00033768_a.1.g00001.1 FANhyb_icon00034230_a.1.g00001.1 FANhyb_icon00034426_a.1.g00001.1 FANhyb_icon00034594_a.1.g00001.1 FANhyb_icon00035053_a.1.g00001.1 FANhyb_icon00035184_a.1.g00001.1 FANhyb_icon00035201_a.1.g00001.1 FANhyb_icon00035925_a.1.g00001.1 FANhyb_icon00036323_a.1.g00001.1 FANhyb_icon00037337_a.1.g00001.1 FANhyb_icon00037690_a.1.g00001.1 FANhyb_icon00038460_a.1.g00001.1 FANhyb_icon00038549_a.1.g00001.1 FANhyb_icon00039030_a.1.g00001.1 FANhyb_icon00039060_a.1.g00001.1 FANhyb_icon00039355_a.1.g00001.1
FANhyb_icon00039659_a.1.g00001.1 FANhyb_icon00040853_a.1.g00001.1 FANhyb_icon00042566_a.1.g00001.1 FANhyb_icon00043095_a.1.g00001.1 FANhyb_icon00043487_a.1.g00001.1 FANhyb_icon00043975_a.1.g00001.1 FANhyb_icon00044544_a.1.g00001.1 FANhyb_icon00044775_a.1.g00001.1 FANhyb_icon00045086_a.1.g00001.1 FANhyb_icon00045327_a.1.g00001.1 FANhyb_icon00045334_a.1.g00001.1 FANhyb_icon00045702_a.1.g00001.1 FANhyb_icon00047148_a.1.g00001.1 FANhyb_icon00047614_a.1.g00001.1 FANhyb_icon00048047_a.1.g00001.1 FANhyb_icon00048956_a.1.g00001.1 FANhyb_icon00049066_a.1.g00001.1 FANhyb_icon00050241_a.1.g00001.1 FANhyb_icon00050532_a.1.g00001.1 FANhyb_icon00053005_a.1.g00001.1 FANhyb_icon00053186_a.1.g00001.1 FANhyb_icon00053455_a.1.g00001.1 FANhyb_icon00053468_a.1.g00001.1 FANhyb_icon00054767_a.1.g00001.1 FANhyb_icon00054941_a.1.g00001.1
FANhyb_icon00056281_a.1.g00001.1 FANhyb_icon13350301_o.1.g00001.1 FANhyb_icon14303401_s.1.g00001.1 FANhyb_icon16313727_o.1.g00001.1 FANhyb_icon16706045_s.1.g00001.1 FANhyb_icon17427394_o.1.g00001.1 FANhyb_icon17694399_o.1.g00001.1 FANhyb_icon17729019_s.1.g00001.1 FANhyb_icon18146875_o.1.g00001.1 FANhyb_icon18196103_o.1.g00001.1 FANhyb_icon18315069_s.1.g00001.1 FANhyb_icon18377819_s.1.g00001.1 FANhyb_icon18506415_s.1.g00001.1 FANhyb_icon18561389_s.1.g00001.1 FANhyb_icon18629105_o.1.g00001.1 FANhyb_icon18639911_o.1.g00001.1 FANhyb_icon18715357_o.1.g00001.1 FANhyb_icon18839865_o.1.g00001.1 FANhyb_icon18977533_s.1.g00001.1 FANhyb_icon19110429_o.1.g00001.1 FANhyb_icon19163271_o.1.g00001.1 FANhyb_icon19212955_s.1.g00001.1 FANhyb_icon19522125_s.1.g00001.1 FANhyb_icon19560773_s.1.g00001.1 FANhyb_icon19576083_s.1.g00001.1
FANhyb_icon19647741_s.1.g00001.1 FANhyb_icon19720533_s.1.g00001.1 FANhyb_icon19853201_s.1.g00001.1 FANhyb_icon19897537_s.1.g00001.1 FANhyb_icon19946449_s.1.g00001.1 FANhyb_icon20018081_s.1.g00001.1 FANhyb_icon20060011_s.1.g00001.1 FANhyb_icon20155573_s.1.g00001.1 FANhyb_icon20184211_s.1.g00001.1 FANhyb_icon20253603_s.1.g00001.1 FANhyb_icon20290967_s.1.g00001.1 FANhyb_icon20378203_s.1.g00001.1 FANhyb_icon20399271_s.1.g00001.1 FANhyb_icon20490097_s.1.g00001.1 FANhyb_icon20512073_s.1.g00001.1 FANhyb_icon20563634_s.1.g00001.1 FANhyb_icon20582044_s.1.g00001.1 FANhyb_icon20591492_s.1.g00002.1 FANhyb_icon20594150_s.1.g00001.1 FANhyb_icon20618964_s.1.g00001.1 FANhyb_icon20660182_s.1.g00001.1 FANhyb_iscf00145315_s.1.g00001.1 FANhyb_iscf00246581_1_s.1.g00001.1 FANhyb_iscf00339431_s.1.g00001.1 FANhyb_iscf00351964_s.1.g00001.1
FANhyb_iscf00356584_s.1.g00001.1 FANhyb_iscf00376284_s.1.g00001.1 FANhyb_iscf00381823_1_s.1.g00001.1 FANhyb_rscf00000001.1.g00033.1 FANhyb_rscf00000002.1.g00002.1 FANhyb_rscf00000002.1.g00004.1 FANhyb_rscf00000002.1.g00008.1 FANhyb_rscf00000002.1.g00017.1 FANhyb_rscf00000002.1.g00021.1 FANhyb_rscf00000002.1.g00027.1 FANhyb_rscf00000002.1.g00033.1 FANhyb_rscf00000002.1.g00034.1 FANhyb_rscf00000002.1.g00044.1 FANhyb_rscf00000002.1.g00048.1 FANhyb_rscf00000002.1.g00049.1 FANhyb_rscf00000003.1.g00027.1 FANhyb_rscf00000003.1.g00028.1 FANhyb_rscf00000003.1.g00034.1 FANhyb_rscf00000003.1.g00036.1 FANhyb_rscf00000003.1.g00048.1 FANhyb_rscf00000004.1.g00006.1 FANhyb_rscf00000004.1.g00019.1 FANhyb_rscf00000004.1.g00037.1 FANhyb_rscf00000004.1.g00042.1 FANhyb_rscf00000004.1.g00047.1
FANhyb_rscf00000005.1.g00015.1 FANhyb_rscf00000005.1.g00022.1 FANhyb_rscf00000005.1.g00034.1 FANhyb_rscf00000005.1.g00035.1 FANhyb_rscf00000005.1.g00048.1 FANhyb_rscf00000005.1.g00055.1 FANhyb_rscf00000005.1.g00056.1 FANhyb_rscf00000005.1.g00057.1 FANhyb_rscf00000006.1.g00011.1 FANhyb_rscf00000006.1.g00022.1 FANhyb_rscf00000006.1.g00024.1 FANhyb_rscf00000007.1.g00013.1 FANhyb_rscf00000007.1.g00016.1 FANhyb_rscf00000007.1.g00026.1 FANhyb_rscf00000007.1.g00030.1 FANhyb_rscf00000007.1.g00041.1 FANhyb_rscf00000008.1.g00003.1 FANhyb_rscf00000008.1.g00006.1 FANhyb_rscf00000008.1.g00040.1 FANhyb_rscf00000008.1.g00041.1 FANhyb_rscf00000008.1.g00044.1 FANhyb_rscf00000009.1.g00008.1 FANhyb_rscf00000009.1.g00013.1 FANhyb_rscf00000009.1.g00015.1 FANhyb_rscf00000009.1.g00020.1
FANhyb_rscf00000009.1.g00024.1 FANhyb_rscf00000009.1.g00026.1 FANhyb_rscf00000010.1.g00019.1 FANhyb_rscf00000010.1.g00026.1 FANhyb_rscf00000010.1.g00040.1 FANhyb_rscf00000011.1.g00017.1 FANhyb_rscf00000011.1.g00022.1 FANhyb_rscf00000011.1.g00037.1 FANhyb_rscf00000012.1.g00001.1 FANhyb_rscf00000012.1.g00006.1 FANhyb_rscf00000012.1.g00011.1 FANhyb_rscf00000012.1.g00019.1 FANhyb_rscf00000012.1.g00028.1 FANhyb_rscf00000013.1.g00010.1 FANhyb_rscf00000013.1.g00013.1 FANhyb_rscf00000013.1.g00020.1 FANhyb_rscf00000013.1.g00026.1 FANhyb_rscf00000014.1.g00001.1 FANhyb_rscf00000014.1.g00006.1 FANhyb_rscf00000014.1.g00012.1 FANhyb_rscf00000014.1.g00014.1 FANhyb_rscf00000014.1.g00020.1 FANhyb_rscf00000014.1.g00022.1 FANhyb_rscf00000014.1.g00023.1 FANhyb_rscf00000014.1.g00034.1
FANhyb_rscf00000015.1.g00018.1 FANhyb_rscf00000015.1.g00019.1 FANhyb_rscf00000016.1.g00011.1 FANhyb_rscf00000016.1.g00022.1 FANhyb_rscf00000017.1.g00004.1 FANhyb_rscf00000017.1.g00006.1 FANhyb_rscf00000017.1.g00020.1 FANhyb_rscf00000017.1.g00030.1 FANhyb_rscf00000018.1.g00003.1 FANhyb_rscf00000018.1.g00013.1 FANhyb_rscf00000018.1.g00016.1 FANhyb_rscf00000021.1.g00023.1 FANhyb_rscf00000022.1.g00004.1 FANhyb_rscf00000022.1.g00021.1 FANhyb_rscf00000022.1.g00023.1 FANhyb_rscf00000022.1.g00028.1 FANhyb_rscf00000023.1.g00013.1 FANhyb_rscf00000023.1.g00016.1 FANhyb_rscf00000023.1.g00019.1 FANhyb_rscf00000023.1.g00029.1 FANhyb_rscf00000024.1.g00012.1 FANhyb_rscf00000024.1.g00029.1 FANhyb_rscf00000024.1.g00030.1 FANhyb_rscf00000025.1.g00011.1 FANhyb_rscf00000026.1.g00016.1
FANhyb_rscf00000026.1.g00025.1 FANhyb_rscf00000026.1.g00035.1 FANhyb_rscf00000027.1.g00018.1 FANhyb_rscf00000027.1.g00019.1 FANhyb_rscf00000027.1.g00022.1 FANhyb_rscf00000027.1.g00032.1 FANhyb_rscf00000028.1.g00001.1 FANhyb_rscf00000028.1.g00008.1 FANhyb_rscf00000028.1.g00010.1 FANhyb_rscf00000028.1.g00011.1 FANhyb_rscf00000028.1.g00019.1 FANhyb_rscf00000029.1.g00017.1 FANhyb_rscf00000030.1.g00008.1 FANhyb_rscf00000030.1.g00021.1 FANhyb_rscf00000031.1.g00010.1 FANhyb_rscf00000031.1.g00017.1 FANhyb_rscf00000031.1.g00023.1 FANhyb_rscf00000031.1.g00034.1 FANhyb_rscf00000032.1.g00018.1 FANhyb_rscf00000032.1.g00025.1 FANhyb_rscf00000032.1.g00026.1 FANhyb_rscf00000033.1.g00023.1 FANhyb_rscf00000035.1.g00002.1 FANhyb_rscf00000035.1.g00005.1 FANhyb_rscf00000035.1.g00009.1
FANhyb_rscf00000035.1.g00010.1 FANhyb_rscf00000035.1.g00011.1 FANhyb_rscf00000035.1.g00012.1 FANhyb_rscf00000035.1.g00025.1 FANhyb_rscf00000036.1.g00002.1 FANhyb_rscf00000036.1.g00004.1 FANhyb_rscf00000036.1.g00005.1 FANhyb_rscf00000036.1.g00018.1 FANhyb_rscf00000036.1.g00024.1 FANhyb_rscf00000036.1.g00025.1 FANhyb_rscf00000036.1.g00028.1 FANhyb_rscf00000037.1.g00023.1 FANhyb_rscf00000037.1.g00027.1 FANhyb_rscf00000038.1.g00014.1 FANhyb_rscf00000038.1.g00021.1 FANhyb_rscf00000038.1.g00030.1 FANhyb_rscf00000039.1.g00005.1 FANhyb_rscf00000040.1.g00018.1 FANhyb_rscf00000040.1.g00021.1 FANhyb_rscf00000041.1.g00001.1 FANhyb_rscf00000041.1.g00018.1 FANhyb_rscf00000042.1.g00015.1 FANhyb_rscf00000042.1.g00025.1 FANhyb_rscf00000043.1.g00002.1 FANhyb_rscf00000043.1.g00003.1
FANhyb_rscf00000043.1.g00010.1 FANhyb_rscf00000043.1.g00011.1 FANhyb_rscf00000043.1.g00020.1 FANhyb_rscf00000044.1.g00008.1 FANhyb_rscf00000044.1.g00009.1 FANhyb_rscf00000044.1.g00012.1 FANhyb_rscf00000045.1.g00022.1 FANhyb_rscf00000046.1.g00015.1 FANhyb_rscf00000046.1.g00026.1 FANhyb_rscf00000047.1.g00008.1 FANhyb_rscf00000047.1.g00016.1 FANhyb_rscf00000047.1.g00019.1 FANhyb_rscf00000048.1.g00009.1 FANhyb_rscf00000048.1.g00014.1 FANhyb_rscf00000048.1.g00019.1 FANhyb_rscf00000049.1.g00004.1 FANhyb_rscf00000049.1.g00005.1 FANhyb_rscf00000049.1.g00011.1 FANhyb_rscf00000049.1.g00013.1 FANhyb_rscf00000049.1.g00025.1 FANhyb_rscf00000050.1.g00017.1 FANhyb_rscf00000050.1.g00021.1 FANhyb_rscf00000051.1.g00019.1 FANhyb_rscf00000051.1.g00023.1 FANhyb_rscf00000052.1.g00001.1
